Polypeptide chain elongation in Amycolatopsis methanolica 239

Class: Protein biosynthesis. Proteins placed by automatic annotation (unreviewed entries).

Other members. Genes: efp (AMETH_4151, A0A076MTI2)
